# Ribosome biogenesis in eukaryotes - Dalotia coriaria (greenhouse rove beetle)
KEGG pathway dcor03008
Organism: Dalotia coriaria (greenhouse rove beetle) (Eukaryotes > Animals > Insects > Coleoptera)
Projected from a reference pathway through KEGG orthologs, so not all of it need apply to this organism.
Only part of this genome's gene assignments is listed here.
Class: Genetic Information Processing > Translation

## Genes
CkIIalpha (135797761): (RefSeq) casein kinase II subunit alpha isoform X1 [K03097; EC 2.7.11.1]
CkIIbeta (135800492): casein kinase II subunit beta [K03115]
eIF6 (135795000): translation initiation factor 6 [K03264]
Non1 (135797967): nucleolar GTP-binding protein [K06943]
RIOK2 (135794261): RIO kinase 2 [K07179; EC 2.7.11.1]
Ran (135804013): (RefSeq) GTP-binding nuclear protein Ran [K07936]
Nop10 (135793321): H/ACA ribonucleoprotein complex subunit 3 [K11130]
hoip (135794919): U4/U6 small nuclear ribonucleoprotein SNU13 [K12845]
emb (135803559): exportin-1 [K14290]
135795069: small nucleolar RNA SNORD3 [K14483]
l(1)G0020 (135791551): N-acetyltransferase 10 [K14521; EC 2.3.1.-]
135801183: U3 small nucleolar RNA-associated protein 21 [K14554]
135800126: U3 small nucleolar ribonucleoprotein protein IMP3 [K14560]
135802303: rRNA 2'-O-methyltransferase fibrillarin-like [K14563; EC 2.1.1.-]
Nop56 (135789710): nucleolar protein 56 [K14564]
nop5 (135793806): nucleolar protein 58 [K14565]
Bka (135791798): U3 small nucleolar RNA-associated protein 24 [K14566]
135801310: ribosomal RNA small subunit methyltransferase NEP1 [K14568; EC 2.1.1.260]
Sbds (135803516): ribosome maturation protein SDO1 [K14574]
135792830: ATPase family gene 2 protein homolog A [K14575]
